Organism: Petunia axillaris
Source: MapMan bin assignment (PLAZA 5.0)

Genes assigned to this bin (1):
- Peaxi162Scf00038g01247

MapMan bin: Solute transport > channels > calcium-dependent anion channel (Ca-ClC)
Identifier: 24.3.14
Parent bin: Solute transport > channels
